Organism: Triticum aestivum
Source: MapMan bin assignment (PLAZA 5.0)

Genes assigned to this bin (6):
LOC123049387, LOC123123772, LOC123132485, LOC123136556, LOC123144063, LOC123181405

MapMan bin: RNA processing > pre-mRNA splicing > U2-type-intron-specific major spliceosome > U2 small nuclear ribonucleoprotein particle (snRNP) > snRNP-associated protein (SR140)
Identifier: 16.2.1.2.10
Parent bin: RNA processing > pre-mRNA splicing > U2-type-intron-specific major spliceosome > U2 small nuclear ribonucleoprotein particle (snRNP)
